EMBL GEMs Jatrophihabitans endophyticus DSM 45627: Transport, Inner Membrane
Organism: Jatrophihabitans endophyticus DSM 45627
95 reactions and 53 genes.
The model file names no subsystems; reactions are grouped by the subsystem or pathway that their identifiers have in BiGG, VMH, KEGG or MetaCyc, so a group may be only a fragment of its pathway.

- 1,2-Diacyl-sn-glycerol (ditetradecanoyl, n-C14:0) [periplasm] -> 1,2-Diacyl-sn-glycerol (ditetradecanoyl, n-C14:0) [cytosol]. 1,2 diacylglycerol transport via flipping (periplasm to cytoplasm, n-C14:0), no gene assigned.
- 1,2-Diacyl-sn-glycerol (ditetradec-7-enoyl, n-C14:1) [periplasm] -> 1,2-Diacyl-sn-glycerol (ditetradec-7-enoyl, n-C14:1) [cytosol]. 1,2 diacylglycerol transport via flipping (periplasm to cytoplasm, n-C14:1), no gene assigned.
- 1,2-Diacyl-sn-glycerol (dihexadecanoyl, n-C16:0) [periplasm] -> 1,2-Diacyl-sn-glycerol (dihexadecanoyl, n-C16:0) [cytosol]. 1,2 diacylglycerol transport via flipping (periplasm to cytoplasm, n-C16:0), no gene assigned.
- 1,2-Diacyl-sn-glycerol (dihexadec-9-enoyl, n-C16:1) [periplasm] -> 1,2-Diacyl-sn-glycerol (dihexadec-9-enoyl, n-C16:1) [cytosol]. 1,2 diacylglycerol transport via flipping (periplasm to cytoplasm, n-C16:1), no gene assigned.
- 2-Acyl-sn-glycero-3-phosphoethanolamine (n-C12:0) [periplasm] -> 2-Acyl-sn-glycero-3-phosphoethanolamine (n-C12:0) [cytosol]. 2-Acyl-sn-glycero-3-phosphoethanolamine (n-C12:0) transporter via facilitated diffusion (periplasm), no gene assigned.
- 2-Acyl-sn-glycero-3-phosphoethanolamine (n-C14:0) [periplasm] -> 2-Acyl-sn-glycero-3-phosphoethanolamine (n-C14:0) [cytosol]. 2-Acyl-sn-glycero-3-phosphoethanolamine (n-C14:0) transporter via facilitated diffusion (periplasm), no gene assigned.
- 2-Acyl-sn-glycero-3-phosphoethanolamine (n-C14:1) [periplasm] -> 2-Acyl-sn-glycero-3-phosphoethanolamine (n-C14:1) [cytosol]. 2-Acyl-sn-glycero-3-phosphoethanolamine (n-C14:1) transporter via facilitated diffusion (periplasm), no gene assigned.
- 2-Acyl-sn-glycero-3-phosphoethanolamine (n-C16:0) [periplasm] -> 2-Acyl-sn-glycero-3-phosphoethanolamine (n-C16:0) [cytosol]. 2-Acyl-sn-glycero-3-phosphoethanolamine (n-C16:0) transporter via facilitated diffusion (periplasm), no gene assigned.
- 2-Acyl-sn-glycero-3-phosphoethanolamine (n-C16:1) [periplasm] -> 2-Acyl-sn-glycero-3-phosphoethanolamine (n-C16:1) [cytosol]. 2-Acyl-sn-glycero-3-phosphoethanolamine (n-C16:1) transporter via facilitated diffusion (periplasm), no gene assigned.
- 2-Acyl-sn-glycero-3-phosphoethanolamine (n-C18:0) [periplasm] -> 2-Acyl-sn-glycero-3-phosphoethanolamine (n-C18:0) [cytosol]. 2-Acyl-sn-glycero-3-phosphoethanolamine (n-C18:0) transporter via facilitated diffusion (periplasm), no gene assigned.
- 2-Acyl-sn-glycero-3-phosphoglycerol (n-C12:0) [periplasm] -> 2-Acyl-sn-glycero-3-phosphoglycerol (n-C12:0) [cytosol]. 2-Acyl-sn-glycero-3-phosphoglycerol (n-C12:0) transporter via facilitated diffusion (periplasm), no gene assigned.
- 2-Acyl-sn-glycero-3-phosphoglycerol (n-C14:0) [periplasm] -> 2-Acyl-sn-glycero-3-phosphoglycerol (n-C14:0) [cytosol]. 2-Acyl-sn-glycero-3-phosphoglycerol (n-C14:0) transporter via facilitated diffusion (periplasm), no gene assigned.
- 2-Acyl-sn-glycero-3-phosphoglycerol (n-C14:1) [periplasm] -> 2-Acyl-sn-glycero-3-phosphoglycerol (n-C14:1) [cytosol]. 2-Acyl-sn-glycero-3-phosphoglycerol (n-C14:1) transporter via facilitated diffusion (periplasm), no gene assigned.
- 2-Acyl-sn-glycero-3-phosphoglycerol (n-C16:0) [periplasm] -> 2-Acyl-sn-glycero-3-phosphoglycerol (n-C16:0) [cytosol]. 2-Acyl-sn-glycero-3-phosphoglycerol (n-C16:0) transporter via facilitated diffusion (periplasm), no gene assigned.
- 2-Acyl-sn-glycero-3-phosphoglycerol (n-C16:1) [periplasm] -> 2-Acyl-sn-glycero-3-phosphoglycerol (n-C16:1) [cytosol]. 2-Acyl-sn-glycero-3-phosphoglycerol (n-C16:1) transporter via facilitated diffusion (periplasm), no gene assigned.
- 2-Acyl-sn-glycero-3-phosphoglycerol (n-C18:0) [periplasm] -> 2-Acyl-sn-glycero-3-phosphoglycerol (n-C18:0) [cytosol]. 2-Acyl-sn-glycero-3-phosphoglycerol (n-C18:0) transporter via facilitated diffusion (periplasm), no gene assigned.
- 2-Acyl-sn-glycero-3-phosphoglycerol (n-C18:1) [periplasm] -> 2-Acyl-sn-glycero-3-phosphoglycerol (n-C18:1) [cytosol]. 2-Acyl-sn-glycero-3-phosphoglycerol (n-C18:1) transporter via facilitated diffusion (periplasm), no gene assigned.
- H+ [periplasm] + 2-Dehydro-D-gluconate [periplasm] -> H+ [cytosol] + 2-Dehydro-D-gluconate [cytosol]. 2DHGLCNkt tpp, no gene assigned.
- H+ [periplasm] + 4-Hydroxybenzaldehyde [periplasm] -> H+ [cytosol] + 4-Hydroxybenzaldehyde [cytosol]. 4-hydroxybenzoaldehyde transport in via proton symport  (periplasm), no gene assigned.
- H+ [periplasm] + 4-Hydroxyphenylacetate [periplasm] -> H+ [cytosol] + 4-Hydroxyphenylacetate [cytosol]. 4 hydroxyphenylacetate transport in via proton symport periplasm, encoded by WP_073384874.1 or WP_084181258.1.
- Adenine [periplasm] + H+ [periplasm] <-> Adenine [cytosol] + H+ [cytosol]. Adenine transport via proton symport (reversible) (periplasm), encoded by WP_073392082.1.
- ATP [cytosol] + H2O [cytosol] + D-Alanyl-D-alanine [periplasm] -> ADP [cytosol] + D-Alanyl-D-alanine [cytosol] + H+ [cytosol] + Phosphate [cytosol]. D-alanyl-D-alanine (DalaDala) transport via ABC system (periplasm), encoded by WP_073386393.1 and WP_073392132.1 and WP_084180848.1 and WP_084181377.1 and WP_084181379.1.
- ATP [cytosol] + H2O [cytosol] + L-Arginine [periplasm] -> ADP [cytosol] + L-Arginine [cytosol] + H+ [cytosol] + Phosphate [cytosol]. L-arginine transport via ABC system (periplasm) (EC 3.6.3.21), encoded by WP_073387091.1 and WP_073392156.1.
- L-Asparagine [periplasm] + H+ [periplasm] <-> L-Asparagine [cytosol] + H+ [cytosol]. L-asparagine reversible transport via proton symport (periplasm), encoded by WP_084181162.1.
- ATP [cytosol] + H2O [cytosol] + Calcium [periplasm] -> ADP [cytosol] + Calcium [cytosol] + H+ [cytosol] + Phosphate [cytosol]. Calcium transport via ABC system (periplasm) (EC 3.6.3.8), encoded by WP_073391928.1.
- Phosphoenolpyruvate [cytosol] + Cellobiose [extracellular space] -> Pyruvate [cytosol] + 6pgg c [cytosol]. Cellobiose transport via PEPPyr PTS, no gene assigned.
- ATP [cytosol] + H2O [cytosol] + Cys-Gly [periplasm] -> ADP [cytosol] + Cys-Gly [cytosol] + H+ [cytosol] + Phosphate [cytosol]. L-Cysteinylglycine (Cys-Gly) transport via ABC system (periplasm), encoded by WP_073386393.1 and WP_073392132.1 and WP_084180848.1 and WP_084181377.1 and WP_084181379.1.
- L-Carnitine [periplasm] + H+ [periplasm] <-> L-Carnitine [cytosol] + H+ [cytosol]. L-carnitine outward transport (H+ antiport), encoded by WP_084180567.1.
- ATP [cytosol] + H2O [cytosol] + Crotonobetaine [periplasm] -> ADP [cytosol] + Crotonobetaine [cytosol] + H+ [cytosol] + Phosphate [cytosol]. Crotonobetaine transport via ABC system (periplasm), no gene assigned.
- Crotonobetaine [periplasm] + H+ [periplasm] <-> Crotonobetaine [cytosol] + H+ [cytosol]. Cronobetaine outward transport (H+ antiport), encoded by WP_084180567.1.
- ATP [cytosol] + H2O [cytosol] + Cu2+ [periplasm] -> ADP [cytosol] + Cu2+ [cytosol] + H+ [cytosol] + Phosphate [cytosol]. Copper transport via ABC system (periplasm) (EC 3.6.3.4), encoded by WP_073386317.1 and WP_073387040.1 and WP_084180785.1.
- H+ [periplasm] + D-Lactate [periplasm] <-> H+ [cytosol] + D-Lactate [cytosol]. D-lactate transport via proton symport (periplasm), encoded by WP_073391464.1.
- GTP [cytosol] + H2O [cytosol] + Fe3+ [periplasm] -> Fe3+ [cytosol] + GDP [cytosol] + H+ [cytosol] + Phosphate [cytosol]. Iron (III) transport via ABC system (GTP) (periplasm), encoded by WP_073389681.1.
- ATP [cytosol] + Enterochelin [cytosol] + H2O [cytosol] -> ADP [cytosol] + H+ [cytosol] + Phosphate [cytosol] + Enterochelin [periplasm]. Enterochelin transport2 via ABC system periplasm, encoded by WP_084180685.1.
- Enterochelin [cytosol] + H+ [periplasm] -> H+ [cytosol] + Enterochelin [periplasm]. Enterochelin transport (secretion), encoded by WP_084181433.1.
- ATP [cytosol] + H2O [cytosol] + D-Galactose [periplasm] -> ADP [cytosol] + D-Galactose [cytosol] + H+ [cytosol] + Phosphate [cytosol]. D-galactose transport via ABC system (periplasm) (EC 3.6.3.17), encoded by (WP_073385777.1 and WP_073390968.1 and WP_073391268.1 and WP_084180641.1) or (WP_073385777.1 and WP_073391268.1 and WP_073391269.1 and WP_084180641.1) or (WP_073391268.1 and WP_073391269.1 and WP_073391271.1 and WP_084180641.1).
- ATP [cytosol] + H2O [cytosol] + L-Glutamine [periplasm] -> ADP [cytosol] + L-Glutamine [cytosol] + H+ [cytosol] + Phosphate [cytosol]. L-glutamine transport via ABC system (periplasm) (EC 3.6.3.21), encoded by WP_073387091.1 and WP_073392156.1.
- Glycine betaine [periplasm] + H+ [periplasm] -> Glycine betaine [cytosol] + H+ [cytosol]. Glycine betaine transport via proton symport (periplasm), encoded by WP_084180567.1.
- Glycolate [periplasm] + H+ [periplasm] <-> Glycolate [cytosol] + H+ [cytosol]. Glycolate transport via proton symport, reversible (periplasm), encoded by WP_073391464.1.
- Glycerol [cytosol] <-> Glycerol [periplasm]. Glycerol transport via channel (periplasm), encoded by WP_084180757.1 (can also be spontaneous).
- H2O [periplasm] <-> H2O [cytosol]. H2O transport via diffusion (periplasm), spontaneous (no gene).
- H+ [periplasm] + Hexanoate (n-C6:0) [periplasm] <-> H+ [cytosol] + Hexanoate (n-C6:0) [cytosol]. Hexanoate transport via proton symport, reversible (periplasm), no gene assigned.
- ATP [cytosol] + H2O [cytosol] + L-Histidine [periplasm] -> ADP [cytosol] + H+ [cytosol] + L-Histidine [cytosol] + Phosphate [cytosol]. L-histidine transport via ABC system (periplasm) (EC 3.6.3.21), encoded by WP_073387091.1 and WP_073392156.1.
- H+ [periplasm] + L-Histidine [periplasm] <-> H+ [cytosol] + L-Histidine [cytosol]. L-histidine reversible transport via proton symport (periplasm), no gene assigned.
- ATP [cytosol] + H2O [cytosol] + L-Isoleucine [periplasm] -> ADP [cytosol] + H+ [cytosol] + L-Isoleucine [cytosol] + Phosphate [cytosol]. L-isoleucine transport via ABC system (periplasm), encoded by WP_073385242.1 and WP_073385244.1 and WP_073391426.1 and WP_084181010.1 and WP_084181117.1.
- H+ [periplasm] + L-Isoleucine [periplasm] <-> H+ [cytosol] + L-Isoleucine [cytosol]. L-isoleucine reversible transport via proton symport (periplasm), no gene assigned.
- Myo-Inositol [periplasm] + Sodium [periplasm] -> Myo-Inositol [cytosol] + Sodium [cytosol]. Na+/myo-inositol symporter (periplasm), encoded by WP_073391260.1.
- Lactose [cytosol] + H+ [periplasm] -> H+ [cytosol] + Lactose [periplasm]. Lactose transport via proton aniport (periplasm), encoded by WP_073392120.1.
- ATP [cytosol] + H2O [cytosol] + L-Leucine [periplasm] -> ADP [cytosol] + H+ [cytosol] + L-Leucine [cytosol] + Phosphate [cytosol]. L-leucine transport via ABC system (periplasm), encoded by (WP_073385242.1 and WP_073385244.1 and WP_084180722.1 and WP_084181224.1) or (WP_073385242.1 and WP_073385244.1 and WP_073391426.1 and WP_084181010.1 and WP_084181117.1).
- H+ [periplasm] + L-Lactate [periplasm] <-> H+ [cytosol] + L-Lactate [cytosol]. L-lactate reversible transport via proton symport (periplasm), encoded by WP_073391464.1.
- ATP [cytosol] + H2O [cytosol] + 1,2-ditetradecanoyl-sn-glycerol 3-phosphate [cytosol] -> ADP [cytosol] + H+ [cytosol] + Phosphate [cytosol] + 1,2-ditetradecanoyl-sn-glycerol 3-phosphate [periplasm]. Phosphatidate transport via ABC system (n-C14:0, periplasm), encoded by WP_073390852.1.
- ATP [cytosol] + H2O [cytosol] + 1,2-ditetradec-7-enoyl-sn-glycerol 3-phosphate [cytosol] -> ADP [cytosol] + H+ [cytosol] + Phosphate [cytosol] + 1,2-ditetradec-7-enoyl-sn-glycerol 3-phosphate [periplasm]. Phosphatidate transport via ABC system (n-C14:1, periplasm), encoded by WP_073390852.1.
- ATP [cytosol] + H2O [cytosol] + 1,2-dihexadec-9-enoyl-sn-glycerol 3-phosphate [cytosol] -> ADP [cytosol] + H+ [cytosol] + Phosphate [cytosol] + 1,2-dihexadec-9-enoyl-sn-glycerol 3-phosphate [periplasm]. Phosphatidate transport via ABC system (n-C16:1, periplasm), encoded by WP_073390852.1.
- ATP [cytosol] + H2O [cytosol] + 1,2-dioctadec-11-enoyl-sn-glycerol 3-phosphate [cytosol] -> ADP [cytosol] + H+ [cytosol] + Phosphate [cytosol] + 1,2-dioctadec-11-enoyl-sn-glycerol 3-phosphate [periplasm]. Phosphatidate transport via ABC system (n-C18:1, periplasm), encoded by WP_073390852.1.
- ATP [cytosol] + H2O [cytosol] + Phosphatidylethanolamine (didodecanoyl, n-C12:0) [cytosol] -> ADP [cytosol] + H+ [cytosol] + Phosphate [cytosol] + Phosphatidylethanolamine (didodecanoyl, n-C12:0) [periplasm]. Phosphatidylethanolamine transport via ABC system (n-C12:0, periplasm), encoded by WP_073390852.1 or WP_084181429.1.
- ATP [cytosol] + H2O [cytosol] + Phosphatidylethanolamine (ditetradecanoyl, n-C14:0) [cytosol] -> ADP [cytosol] + H+ [cytosol] + Phosphate [cytosol] + Phosphatidylethanolamine (ditetradecanoyl, n-C14:0) [periplasm]. Phosphatidylethanolamine transport via ABC system (n-C14:0, periplasm), encoded by WP_073390852.1.
- ATP [cytosol] + H2O [cytosol] + Phosphatidylethanolamine (ditetradec-7-enoyl, n-C14:1) [cytosol] -> ADP [cytosol] + H+ [cytosol] + Phosphate [cytosol] + Phosphatidylethanolamine (ditetradec-7-enoyl, n-C14:1) [periplasm]. Phosphatidylethanolamine transport via ABC system (n-C14:1, periplasm), encoded by WP_073390852.1.
- ATP [cytosol] + H2O [cytosol] + Phosphatidylethanolamine (dihexadecanoyl, n-C16:0) [cytosol] -> ADP [cytosol] + H+ [cytosol] + Phosphate [cytosol] + Phosphatidylethanolamine (dihexadecanoyl, n-C16:0) [periplasm]. Phosphatidylethanolamine transport via ABC system (n-C16:0, periplasm), encoded by WP_073390852.1 or WP_084181429.1.
- ATP [cytosol] + H2O [cytosol] + Phosphatidylethanolamine (dihexadec-9enoyl, n-C16:1) [cytosol] -> ADP [cytosol] + H+ [cytosol] + Phosphate [cytosol] + Phosphatidylethanolamine (dihexadec-9enoyl, n-C16:1) [periplasm]. Phosphatidylethanolamine transport via ABC system (n-C16:1, periplasm), encoded by WP_073390852.1 or WP_084181429.1.
- ATP [cytosol] + H2O [cytosol] + Phosphatidylethanolamine (dioctadecanoyl, n-C18:0) [cytosol] -> ADP [cytosol] + H+ [cytosol] + Phosphate [cytosol] + Phosphatidylethanolamine (dioctadecanoyl, n-C18:0) [periplasm]. Phosphatidylethanolamine transport via ABC system (n-C18:0, periplasm), encoded by WP_073390852.1 or WP_084181429.1.
- ATP [cytosol] + H2O [cytosol] + Phosphatidylglycerol (didodecanoyl, n-C12:0) [cytosol] -> ADP [cytosol] + H+ [cytosol] + Phosphate [cytosol] + Phosphatidylglycerol (didodecanoyl, n-C12:0) [periplasm]. Phosphatidylglycerol transport via ABC system (n-C12:0, periplasm), encoded by WP_073390852.1.
- ATP [cytosol] + H2O [cytosol] + Phosphatidylglycerol (ditetradecanoyl, n-C14:0) [cytosol] -> ADP [cytosol] + H+ [cytosol] + Phosphate [cytosol] + Phosphatidylglycerol (ditetradecanoyl, n-C14:0) [periplasm]. Phosphatidylglycerol transport via ABC system (n-C14:0, periplasm), encoded by WP_073390852.1.
- ATP [cytosol] + H2O [cytosol] + Phosphatidylglycerol (ditetradec-7-enoyl, n-C14:1) [cytosol] -> ADP [cytosol] + H+ [cytosol] + Phosphate [cytosol] + Phosphatidylglycerol (ditetradec-7-enoyl, n-C14:1) [periplasm]. Phosphatidylglycerol transport via ABC system (n-C14:1, periplasm), encoded by WP_073390852.1.
- ATP [cytosol] + H2O [cytosol] + Phosphatidylglycerol (dihexadecanoyl, n-C16:0) [cytosol] -> ADP [cytosol] + H+ [cytosol] + Phosphate [cytosol] + Phosphatidylglycerol (dihexadecanoyl, n-C16:0) [periplasm]. Phosphatidylglycerol transport via ABC system (n-C16:0, periplasm), encoded by WP_073390852.1.
- ATP [cytosol] + H2O [cytosol] + Phosphatidylglycerol (dihexadec-9-enoyl, n-C16:1) [cytosol] -> ADP [cytosol] + H+ [cytosol] + Phosphate [cytosol] + Phosphatidylglycerol (dihexadec-9-enoyl, n-C16:1) [periplasm]. Phosphatidylglycerol transport via ABC system (n-C16:1, periplasm), encoded by WP_073390852.1.
- ATP [cytosol] + H2O [cytosol] + Phosphatidylglycerol (dioctadecanoyl, n-C18:0) [cytosol] -> ADP [cytosol] + H+ [cytosol] + Phosphate [cytosol] + Phosphatidylglycerol (dioctadecanoyl, n-C18:0) [periplasm]. Phosphatidylglycerol transport via ABC system (n-C18:0, periplasm), encoded by WP_073390852.1.
- ATP [cytosol] + H2O [cytosol] + Phosphatidylglycerol (dioctadec-11-enoyl, n-C18:1) [cytosol] -> ADP [cytosol] + H+ [cytosol] + Phosphate [cytosol] + Phosphatidylglycerol (dioctadec-11-enoyl, n-C18:1) [periplasm]. Phosphatidylglycerol transport via ABC system (n-C18:1, periplasm), encoded by WP_073390852.1.
- ATP [cytosol] + H2O [cytosol] + Phosphatidylglycerophosphate (dihexadecanoyl, n-C16:0) [cytosol] -> ADP [cytosol] + H+ [cytosol] + Phosphate [cytosol] + Phosphatidylglycerophosphate (dihexadecanoyl, n-C16:0) [periplasm]. Phosphatidylglycerophosphate transport via ABC system (n-C16:0, periplasm), encoded by WP_073390852.1 or WP_084181429.1.
- ATP [cytosol] + H2O [cytosol] + Protoheme [cytosol] -> ADP [cytosol] + H+ [cytosol] + Phosphate [cytosol] + Protoheme [periplasm]. Protoheme transport via ABC system (periplasm) (EC 3.6.3.41), no gene assigned.
- H2O [cytosol] + Diphosphate [cytosol] -> 2 Phosphate [cytosol] + H+ [periplasm]. Inorganic diphosphatase (one proton translocation) (periplasm) (EC 3.6.1.1), encoded by WP_073389439.1.
- ATP [cytosol] + H2O [cytosol] + L-Prolinylglycine [periplasm] -> ADP [cytosol] + H+ [cytosol] + Phosphate [cytosol] + L-Prolinylglycine [cytosol]. L-Prolinylglycine (Pro-Gly) transport via ABC system (periplasm), encoded by WP_073386393.1 and WP_073392132.1 and WP_084180848.1 and WP_084181377.1 and WP_084181379.1.
- H+ [periplasm] + L-Proline [periplasm] <-> H+ [cytosol] + L-Proline [cytosol]. L-proline reversible transport via proton symport (periplasm), encoded by WP_084180567.1.
- H+ [periplasm] + Putrescine [periplasm] -> H+ [cytosol] + Putrescine [cytosol]. Putrescine transport in via proton symport, encoded by WP_084181127.1.
- ATP [cytosol] + H2O [cytosol] + D-Ribose [periplasm] -> ADP [cytosol] + H+ [cytosol] + Phosphate [cytosol] + D-Ribose [cytosol]. D-ribose transport via ABC system (periplasm) (EC 3.6.3.17), encoded by WP_084181357.1 or (WP_073391268.1 and WP_073391269.1 and WP_084180641.1) or (WP_073385777.1 and WP_073390968.1 and WP_073391268.1 and WP_084180641.1) or (WP_073385777.1 and WP_073391268.1 and WP_073391269.1 and WP_084180641.1) or (WP_073391268.1 and WP_073391269.1 and WP_073391271.1 and WP_084180641.1).
- ATP [cytosol] + H2O [cytosol] + Salmochelin-S4 [cytosol] -> ADP [cytosol] + H+ [cytosol] + Phosphate [cytosol] + Salmochelin-S4 [periplasm]. Salmochelin S4 transport via ABC system periplasm, encoded by WP_084180685.1.
- L-Threonine [cytosol] + H+ [periplasm] -> H+ [cytosol] + L-Threonine [periplasm]. L-threonine efflux transport via proton antiport (periplasm), encoded by WP_073389663.1.
- H+ [periplasm] + Uracil [periplasm] -> H+ [cytosol] + Uracil [cytosol]. Uracil transport in via proton symport (periplasm), encoded by WP_073389528.1.
- Urea [periplasm] <-> Urea [cytosol]. Urea transport via facilitate diffusion (periplasm), encoded by WP_084180757.1.
- ATP [cytosol] + H2O [cytosol] + L-Valine [periplasm] -> ADP [cytosol] + H+ [cytosol] + Phosphate [cytosol] + L-Valine [cytosol]. L-valine transport via ABC system (periplasm), encoded by WP_073385242.1 and WP_073385244.1 and WP_073391426.1 and WP_084181010.1 and WP_084181117.1.
- H+ [periplasm] + L-Valine [periplasm] <-> H+ [cytosol] + L-Valine [cytosol]. L-valine reversible transport via proton symport (periplasm), no gene assigned.
- H+ [periplasm] + Vanillin [periplasm] <-> H+ [cytosol] + Vanillin [cytosol]. Vanillinproton symport transport, no gene assigned.
- L-Arabinose [periplasm] + H+ [periplasm] <-> L-Arabinose [cytosol] + H+ [cytosol]. L-arabinose transport via proton symport (periplasm), encoded by WP_073391299.1.
- L-Arabinose [cytosol] + H+ [periplasm] -> H+ [cytosol] + L-Arabinose [periplasm]. L-arabinose transport via proton antiport (periplasm), encoded by WP_073392120.1.
- H+ [periplasm] + Arsenate [periplasm] <-> Arsenate [cytosol] + H+ [cytosol]. Arsenate reversible transport via symport (periplasm), encoded by WP_073390799.1.
- Arsenate [cytosol] + Sodium [periplasm] -> Sodium [cytosol] + Arsenate [periplasm]. Arsenate transporter via sodium antiport (periplasm), no gene assigned.
- D-Carnitine [periplasm] + H+ [periplasm] <-> D-Carnitine [cytosol] + H+ [cytosol]. D-carnitine outward transport (H+ antiport), encoded by WP_084180567.1.
- D-Carnitine [cytosol] + L-Carnitine [periplasm] -> L-Carnitine [cytosol] + D-Carnitine [periplasm]. L-carnitine/D-carnitine antiporter (periplasm), no gene assigned.
- H+ [periplasm] + D Arabinose [periplasm] -> H+ [cytosol] + D Arabinose [cytosol]. D-arabinose transport via proton symport (periplasm), encoded by WP_073391299.1.
- H+ [periplasm] + D Arabinose [cytosol] -> H+ [cytosol] + D Arabinose [periplasm]. D-arabinose transport via proton antiport (periplasm), encoded by WP_073391210.1.
- ATP [cytosol] + Reduced glutathione [cytosol] + H2O [cytosol] -> ADP [cytosol] + H+ [cytosol] + Phosphate [cytosol] + Reduced glutathione [periplasm]. Glutathione export via ABC system (cytoplasm to periplasm), no gene assigned.
- ATP [cytosol] + H2O [cytosol] + Reduced glutathione [periplasm] -> ADP [cytosol] + Reduced glutathione [cytosol] + H+ [cytosol] + Phosphate [cytosol]. Reduced glutathione via ABC system (periplasm), encoded by (WP_073386404.1 and WP_073387042.1 and WP_073391971.1 and WP_084180675.1) or (WP_073387042.1 and WP_073390061.1 and WP_073390068.1 and WP_073391971.1) or (WP_073387042.1 and WP_073390068.1 and WP_073391971.1 and WP_084180675.1).
- ATP [cytosol] + H2O [cytosol] + L-Lysine [periplasm] -> ADP [cytosol] + H+ [cytosol] + L-Lysine [cytosol] + Phosphate [cytosol]. L-lysine transport via ABC system (periplasm) (EC 3.6.3.21), encoded by WP_073387091.1 and WP_073392156.1.
- L-Lysine [cytosol] + H+ [periplasm] -> H+ [cytosol] + L-Lysine [periplasm]. L-lysine transport out via proton antiport (cytoplasm to periplasm), encoded by WP_073389217.1.
- H+ [periplasm] + Melibiose [periplasm] -> H+ [cytosol] + Melibiose [cytosol]. Melibiose transport in via symport (periplasm), no gene assigned.
- Melibiose [cytosol] + H+ [periplasm] -> H+ [cytosol] + Melibiose [periplasm]. Melibiose transport in via antiport (periplasm), encoded by WP_073392120.1.